One subsystem of EMBL GEMs Oceanospirillum beijerinckii DSM 7166, a genome-scale metabolic model of Oceanospirillum beijerinckii DSM 7166: 7 reactions and 3 genes.
The model file names no subsystems; reactions are grouped by the subsystem or pathway that their identifiers have in BiGG, VMH, KEGG or MetaCyc, so a group may be only a fragment of its pathway.

1. Dihydroxy acid dehydratase  2 3 dihydroxy 3 methylpentanoate
   (R)-2,3-Dihydroxy-3-methylpentanoate => H2O + R 2 Oxo 3 methylpentanoate  (cytosol)

2. Isoleucine dehydrogenase, EC 1.4.1.20, 1.4.1.9
   H2O + L-Isoleucine + Nicotinamide adenine dinucleotide <=> H+ + Nicotinamide adenine dinucleotide - reduced + Ammonium + R 2 Oxo 3 methylpentanoate  (cytosol)
   Genes: WP_028299297.1

3. Histidinol phosphate transaminase, EC 2.6.1.9
   L-Glutamate + 3-(Imidazol-4-yl)-2-oxopropyl phosphate => 2-Oxoglutarate + H+ + L-Histidinol phosphate  (cytosol)
   Genes: WP_028302261.1

4. Methylmalonate semialdehyde dehydrogenase  acylating
   Coenzyme A + Nicotinamide adenine dinucleotide + S Methylmalonate semialdehyde => CO2 + Nicotinamide adenine dinucleotide - reduced + Propanoyl-CoA  (cytosol)

5. O succinylhomoserine lyase  methanethiol, EC 4.2.99.9
   O-Succinyl-L-homoserine + Methanethiol => H+ + L-Methionine + Succinate  (cytosol)

6. L methionine S oxide reductase  H2O2
   Hydrogen peroxide + L-Methionine => H2O + L Methionine S oxide  (cytosol)
   Genes: WP_028300480.1

7. L methionine S oxide reductase  trdrd, EC 1.8.4.13, 1.8.4.14
   Reduced thioredoxin + L Methionine S oxide => H2O + L-Methionine + Oxidized thioredoxin  (cytosol)
   Genes: WP_028300480.1

Genes: WP_028302261.1, WP_028299297.1, WP_028300480.1

Subsystem: Amino acids and related molecules